A KEGG organism pathway
Organism: Sediminicurvatus halobius (Prokaryotes > Bacteria > other Gammaproteobacteria > Sediminicurvatus)
Genes are placed on KEGG's reference pathway by orthology. The organism may not use every step.

[Genes]
* LMH63_16360: 5-formyltetrahydrofolate cyclo-ligase [K01934; EC 6.3.3.2]
* LMH63_16410: dihydrofolate reductase [K00287; EC 1.5.1.3]
* LMH63_14640: serine hydroxymethyltransferase [K00600; EC 2.1.2.1]
* LMH63_16400: thymidylate synthase [K00560; EC 2.1.1.45]
* metH (LMH63_03495): methionine synthase [K00548; EC 2.1.1.13]

Name of this pathway: Folate transport and metabolism - Sediminicurvatus halobius
KEGG pathway shai04981
Class: Organismal Systems > Digestive system
